# Ether lipid metabolism - Leishmania donovani
KEGG pathway ldo00565
Organism: Leishmania donovani (Eukaryotes > Protists > Euglenozoa > Kinetoplasts)
Genes are placed on KEGG's reference pathway by orthology. The organism may not use every step.
Class: Metabolism > Lipid metabolism

## Reactions
* 1-(1-Alkenyl)-sn-glycero-3-phosphoethanolamine => 1-(1-Alkenyl)-sn-glycero-3-phosphate. 1-(1-Alkenyl)-sn-glycero-3-phosphoethanolamine + H2O <=> 1-(1-Alkenyl)-sn-glycero-3-phosphate + Ethanolamine (R07388, EC 3.1.4.39). Catalysed by lysophospholipase D: LDBPK_282250.
* O-1-Alk-1-enyl-2-acyl-sn-glycero-3-phosphoethanolamine <=> 1-Alkenyl-2-acylglycerol. O-1-Alk-1-enyl-2-acyl-sn-glycero-3-phosphoethanolamine + CMP <=> 1-Alkenyl-2-acylglycerol + CDP-ethanolamine (R07384, EC 2.7.8.1). Catalysed by ethanolaminephosphotransferase: LDBPK_366160, LDBPK_030970.
* 2-Acetyl-1-alkyl-sn-glycero-3-phosphocholine => 1-Organyl-2-lyso-sn-glycero-3-phosphocholine. 2-Acetyl-1-alkyl-sn-glycero-3-phosphocholine + H2O <=> 1-Organyl-2-lyso-sn-glycero-3-phosphocholine + Acetate (R04452, EC 3.1.1.47). Catalysed by platelet-activating factor acetylhydrolase: LDBPK_353070.
* 2-Acyl-1-alkyl-sn-glycero-3-phosphate => 1-Alkyl-2-acylglycerol. 2-Acyl-1-alkyl-sn-glycero-3-phosphate + H2O <=> 1-Alkyl-2-acylglycerol + Orthophosphate (R04162, EC 3.1.3.4). Catalysed by phospholipid phosphatase: LDBPK_180440.
* 1-Alkyl-2-acylglycerol => 1-Alkyl-2-acylglycerophosphoethanolamine. CDP-ethanolamine + 1-Alkyl-2-acylglycerol <=> CMP + 1-Alkyl-2-acylglycerophosphoethanolamine (R06364, EC 2.7.8.1). Catalysed by ethanolaminephosphotransferase: LDBPK_366160, LDBPK_030970.
* 1-Alkyl-2-acylglycerophosphoethanolamine => O-1-Alk-1-enyl-2-acyl-sn-glycero-3-phosphoethanolamine. 1-Alkyl-2-acylglycerophosphoethanolamine + 2 Ferrocytochrome b5 + Oxygen + 2 H+ <=> O-1-Alk-1-enyl-2-acyl-sn-glycero-3-phosphoethanolamine + 2 Ferricytochrome b5 + 2 H2O (R04571, EC 1.14.19.77). Catalysed by plasmanylethanolamine desaturase: LDBPK_210500.
* Acylglycerone phosphate => O-Alkylglycerone phosphate. Acylglycerone phosphate + Long-chain alcohol <=> O-Alkylglycerone phosphate + Long-chain acid anion (R04311, EC 2.5.1.26). Catalysed by alkyldihydroxyacetonephosphate synthase: LDBPK_300120.
